Lysine biosynthesis - Mucispirillum schaedleri
KEGG pathway msch00300
Organism: Mucispirillum schaedleri (Prokaryotes > Bacteria > Deferribacterota > Mucispirillum)
Projected from a reference pathway through KEGG orthologs, so not all of it need apply to this organism.
Class: Metabolism > Amino acid metabolism

[Lysine biosynthesis, DAP aminotransferase pathway, aspartate => lysine (module M00527, complete in this genome)]
1) L-Aspartate => 4-Phospho-L-aspartate. ATP + L-Aspartate <=> ADP + 4-Phospho-L-aspartate (R00480, EC 2.7.2.4). Catalysed by aspartate kinase: N508_000341.
2) 4-Phospho-L-aspartate => L-Aspartate 4-semialdehyde. L-Aspartate 4-semialdehyde + Orthophosphate + NADP+ <=> 4-Phospho-L-aspartate + NADPH + H+ (R02291, EC 1.2.1.11). Catalysed by aspartate-semialdehyde dehydrogenase: asd (N508_000333).
3) L-Aspartate 4-semialdehyde => (2S,4S)-4-Hydroxy-2,3,4,5-tetrahydrodipicolinate. L-Aspartate 4-semialdehyde + Pyruvate <=> (2S,4S)-4-Hydroxy-2,3,4,5-tetrahydrodipicolinate + H2O (R10147, EC 4.3.3.7). Catalysed by 4-hydroxy-tetrahydrodipicolinate synthase: dapA (N508_000707).
4) (2S,4S)-4-Hydroxy-2,3,4,5-tetrahydrodipicolinate => 2,3,4,5-Tetrahydrodipicolinate. 2,3,4,5-Tetrahydrodipicolinate + NAD+ + H2O <=> (2S,4S)-4-Hydroxy-2,3,4,5-tetrahydrodipicolinate + NADH + H+ (R04198, EC 1.17.1.8). Catalysed by 4-hydroxy-tetrahydrodipicolinate reductase: dapB (N508_000706). Alternatively: 2,3,4,5-Tetrahydrodipicolinate + NADP+ + H2O <=> (2S,4S)-4-Hydroxy-2,3,4,5-tetrahydrodipicolinate + NADPH + H+ (R04199, EC 1.17.1.8). Catalysed by 4-hydroxy-tetrahydrodipicolinate reductase: dapB.
5) 2,3,4,5-Tetrahydrodipicolinate <=> LL-2,6-Diaminoheptanedioate. LL-2,6-Diaminoheptanedioate + 2-Oxoglutarate <=> 2,3,4,5-Tetrahydrodipicolinate + L-Glutamate + H2O (R07613, EC 2.6.1.83). Catalysed by LL-diaminopimelate aminotransferase: dapL_1 (N508_000130).
6) LL-2,6-Diaminoheptanedioate <=> meso-2,6-Diaminoheptanedioate (R02735, EC 5.1.1.7). Catalysed by diaminopimelate epimerase: dapF (N508_000708).
7) meso-2,6-Diaminoheptanedioate => L-Lysine. meso-2,6-Diaminoheptanedioate <=> L-Lysine + CO2 (R00451, EC 4.1.1.20). Catalysed by diaminopimelate decarboxylase: lysA (N508_001834).

[Lysine biosynthesis, succinyl-DAP pathway, aspartate => lysine (module M00016, partly present)]
1) L-Aspartate => 4-Phospho-L-aspartate. Reaction R00480 (N508_000341), as in step 1 of module M00527.
2) 4-Phospho-L-aspartate => L-Aspartate 4-semialdehyde. Reaction R02291 (asd), as in step 2 of module M00527.
3) L-Aspartate 4-semialdehyde => (2S,4S)-4-Hydroxy-2,3,4,5-tetrahydrodipicolinate. Reaction R10147 (dapA), as in step 3 of module M00527.
4) (2S,4S)-4-Hydroxy-2,3,4,5-tetrahydrodipicolinate => 2,3,4,5-Tetrahydrodipicolinate. Reaction R04198 (dapB), as in step 4 of module M00527. Alternatively: Reaction R04199 (dapB), as in step 4 of module M00527.
5) 2,3,4,5-Tetrahydrodipicolinate => N-Succinyl-2-L-amino-6-oxoheptanedioate. Reaction R04365. No gene is listed for this step.
6) N-Succinyl-2-L-amino-6-oxoheptanedioate <=> N-Succinyl-LL-2,6-diaminoheptanedioate. N-Succinyl-LL-2,6-diaminoheptanedioate + 2-Oxoglutarate <=> N-Succinyl-2-L-amino-6-oxoheptanedioate + L-Glutamate (R04475, EC 2.6.1.17). Catalysed by acetylornithine/N-succinyldiaminopimelate aminotransferase: argD (N508_000984).
7) N-Succinyl-LL-2,6-diaminoheptanedioate => LL-2,6-Diaminoheptanedioate. N-Succinyl-LL-2,6-diaminoheptanedioate + H2O <=> Succinate + LL-2,6-Diaminoheptanedioate (R02734, EC 3.5.1.18). Catalysed by succinyl-diaminopimelate desuccinylase: N508_000436.
8) LL-2,6-Diaminoheptanedioate <=> meso-2,6-Diaminoheptanedioate. Reaction R02735 (dapF), as in step 6 of module M00527.
9) meso-2,6-Diaminoheptanedioate => L-Lysine. Reaction R00451 (lysA), as in step 7 of module M00527.

[Further reactions]
* L-2-Amino-6-oxoheptanedioate <=> meso-2,6-Diaminoheptanedioate. meso-2,6-Diaminoheptanedioate + NADP+ + H2O <=> L-2-Amino-6-oxoheptanedioate + Ammonia + NADPH + H+ (R02755, EC 1.4.1.16). Catalysed by diaminopimelate dehydrogenase: ddh (N508_001857).
* meso-2,6-Diaminoheptanedioate => UDP-N-acetylmuramoyl-L-alanyl-gamma-D-glutamyl-meso-2,6-diaminopimelate. ATP + UDP-N-acetylmuramoyl-L-alanyl-D-glutamate + meso-2,6-Diaminoheptanedioate <=> ADP + Orthophosphate + UDP-N-acetylmuramoyl-L-alanyl-gamma-D-glutamyl-meso-2,6-diaminopimelate (R02788, EC 6.3.2.13). Catalysed by UDP-N-acetylmuramoyl-L-alanyl-D-glutamate--2,6-diaminopimelate ligase: murE (N508_002062).
* UDP-N-acetylmuramoyl-L-alanyl-gamma-D-glutamyl-meso-2,6-diaminopimelate => UDP-N-acetylmuramoyl-L-alanyl-D-glutamyl-6-carboxy-L-lysyl-D-alanyl-D-alanine. ATP + UDP-N-acetylmuramoyl-L-alanyl-gamma-D-glutamyl-meso-2,6-diaminopimelate + D-Alanyl-D-alanine <=> ADP + Orthophosphate + UDP-N-acetylmuramoyl-L-alanyl-D-glutamyl-6-carboxy-L-lysyl-D-alanyl-D-alanine (R04617, EC 6.3.2.10). Catalysed by UDP-N-acetylmuramoyl-tripeptide--D-alanyl-D-alanine ligase: murF (N508_002063).
* L-Homoserine <=> L-Aspartate 4-semialdehyde. L-Homoserine + NAD+ <=> L-Aspartate 4-semialdehyde + NADH + H+ (R01773, EC 1.1.1.3). Catalysed by homoserine dehydrogenase: hom (N508_000343).
* L-Homoserine <=> L-Aspartate 4-semialdehyde. L-Homoserine + NADP+ <=> L-Aspartate 4-semialdehyde + NADPH + H+ (R01775, EC 1.1.1.3). Catalysed by homoserine dehydrogenase: hom.

[Compounds on the reference map, across all species]
Acetyl-CoA; 2-Oxoglutarate; L-Lysine; L-Aspartate; L-Homoserine; 2-Oxoadipate; L-Aspartate 4-semialdehyde; N6-(L-1,3-Dicarboxypropyl)-L-lysine; LL-2,6-Diaminoheptanedioate; meso-2,6-Diaminoheptanedioate; L-2-Aminoadipate; (R)-2-Hydroxybutane-1,2,4-tricarboxylate; 4-Phospho-L-aspartate; L-2-Amino-6-oxoheptanedioate; 2,3,4,5-Tetrahydrodipicolinate; (Z)-But-1-ene-1,2,4-tricarboxylate; L-2-Aminoadipate 6-semialdehyde; N6-Acetyl-LL-2,6-diaminoheptanedioate; N-Succinyl-LL-2,6-diaminoheptanedioate; N-Succinyl-2-L-amino-6-oxoheptanedioate; UDP-N-acetylmuramoyl-L-alanyl-gamma-D-glutamyl-meso-2,6-diaminopimelate; UDP-N-acetylmuramoyl-L-alanyl-D-glutamyl-6-carboxy-L-lysyl-D-alanyl-D-alanine; alpha-Aminoadipoyl-S-acyl enzyme; N-Acetyl-L-2-amino-6-oxopimelate; L-2-Aminoadipate adenylate; Homoisocitrate; L-Pyrrolysine; LysW-gamma-L-alpha-aminoadipate; LysW-gamma-L-alpha-aminoadipyl 6-phosphate; LysW-gamma-L-alpha-aminoadipate 6-semialdehyde; LysW-gamma-L-lysine; (2S,4S)-4-Hydroxy-2,3,4,5-tetrahydrodipicolinate; (2R,3R)-3-Methylornithine; (2R,3R)-3-Methylornithinyl-N6-lysine; (2R,3R)-3-Methylglutamyl-5-semialdehyde-N6-lysine

[Modules complete in this genome]
* Lysine biosynthesis, DAP dehydrogenase pathway, aspartate => lysine (M00526)
* Lysine biosynthesis, DAP aminotransferase pathway, aspartate => lysine (M00527)

[Related pathways]
* Glycolysis / Gluconeogenesis; Citrate cycle (TCA cycle); Alanine, aspartate and glutamate metabolism; Glycine, serine and threonine metabolism; Lysine degradation; Peptidoglycan biosynthesis; Pyruvate metabolism
